Lipoprotein biosynthesis (signal peptide cleavage) in Algorimicrobium algoritergicola

Class: Protein modification. Proteins placed by automatic annotation (unreviewed entries).

Other members. Genes: lspA (ES675_05440, A0A5D0R4N5), lspA (ES675_01930, A0A5D0R4T6)
